RNA processing > RNA modification > thiolation > CTU1-URM1 pathway > adenylyltransferase (CNX5)
Lactuca sativa, MapMan bin assignment (PLAZA 5.0)

Identifier: 16.5.5.1.3
Parent bin: RNA processing > RNA modification > thiolation > CTU1-URM1 pathway

Genes assigned to this bin (1):
- Lsat_1_v5_gn_5_3221
